MapMan bin: Vesicle trafficking > post-Golgi trafficking > vesicle tethering > HOPS/CORVET tethering complexes > CORVET-specific component VPS3
Species: Setaria viridis
Database: MapMan bin assignment (PLAZA 5.0)
Identifier: 22.3.4.9.7
Parent bin: Vesicle trafficking > post-Golgi trafficking > vesicle tethering > HOPS/CORVET tethering complexes

Genes assigned to this bin (1):
- LOC117848405 (vacuolar sorting protein 3)
